Organism: Anas platyrhynchos platyrhynchos. Proteins placed by automatic annotation (unreviewed entries).

Sub-pathway: betaine aldehyde from choline (cytochrome c reductase route)
Step 1 of 1: choline dehydrogenase (EC 1.1.99.1). Genes: CHDH (U3J1B2)
  choline + A = betaine aldehyde + AH2 [RHEA:17433]

Pathway: betaine biosynthesis via choline pathway (amine and polyamine biosynthesis) in Anas platyrhynchos platyrhynchos.
